One subsystem of EMBL GEMs Aneurinibacillus tyrosinisolvens LL 002, a genome-scale metabolic model of Aneurinibacillus tyrosinisolvens LL 002: 18 reactions and 19 genes.
The model file names no subsystems; reactions are grouped by the subsystem or pathway that their identifiers have in BiGG, VMH, KEGG or MetaCyc, so a group may be only a fragment of its pathway.

1. 3-hydroxyisobutyryl-CoA hydrolase, EC 3.1.2.4
   H2O + (S)-3-Hydroxyisobutyryl-CoA => CoA + H+ + 3-Hydroxy-2-methylpropanoate  (cytosol)

2. 2-aceto-2-hydroxybutanoate synthase, EC 2.2.1.6
   2-Oxobutanoate + H+ + Pyruvate => (S)-2-Aceto-2-hydroxybutanoate + CO2  (cytosol)
   Genes: WP_047150524.1 and WP_047150525.1

3. Ketol-acid reductoisomerase (2-Acetolactate), EC 1.1.1.86
   (S)-2-Aceto-2-hydroxybutanoate + H+ + NADPH <=> (R)-2,3-Dihydroxy-3-methylpentanoate + NADP+  (cytosol)
   Genes: WP_047150526.1 or WP_082129840.1

4. Dihydroxy-acid dehydratase (2,3-dihydroxy-3-methylpentanoate), EC 4.2.1.9
   (R)-2,3-Dihydroxy-3-methylpentanoate => (S)-3-Methyl-2-oxopentanoate + H2O  (cytosol)
   Genes: WP_047152435.1 or WP_047154241.1 or WP_047154443.1 or WP_082129904.1

5. Isoleucine transaminase, EC 2.6.1.42
   2-Oxoglutarate + L-Isoleucine <=> (S)-3-Methyl-2-oxopentanoate + L-Glutamate  (cytosol)
   Genes: WP_047150978.1 or WP_047151129.1 or WP_047155254.1

6. Leucine transaminase, EC 2.6.1.67
   2-Oxoglutarate + L-Leucine <=> 4-Methyl-2-oxopentanoate + L-Glutamate  (cytosol)
   Genes: WP_047150978.1 or WP_047151129.1 or WP_047155254.1

7. L leucine dehydrogenase, EC 1.4.1.9
   H2O + L-Leucine + NAD+ <=> 4-Methyl-2-oxopentanoate + H+ + NADH + Ammonium  (cytosol)
   Genes: WP_047151941.1

8. Valine transaminase, EC 2.6.1.6
   2-Oxoglutarate + L-Valine <=> 3-Methyl-2-oxobutanoate + L-Glutamate  (cytosol)
   Genes: WP_047150978.1 or WP_047151129.1 or WP_047155254.1

9. 2-isopropylmalate synthase, EC 2.3.3.13
   3-Methyl-2-oxobutanoate + Acetyl-CoA + H2O => 3-Carboxy-3-hydroxy-4-methylpentanoate + CoA + H+  (cytosol)
   Genes: WP_047150527.1 or WP_047154395.1

10. 2-isopropylmalate hydratase, EC 4.2.1.33
   2-Isopropylmaleate + H2O <=> 3-Carboxy-3-hydroxy-4-methylpentanoate  (cytosol)
   Genes: WP_047151053.1 or (WP_047151052.1 and WP_047151053.1)

11. Valine dehydrogenase, EC 1.4.1.23, 1.4.1.9
   H2O + NAD+ + L-Valine <=> 3-Methyl-2-oxobutanoate + H+ + NADH + Ammonium  (cytosol)
   Genes: WP_047151941.1

12. Acetolactate synthase, EC 2.2.1.6
   H+ + 2 Pyruvate => (S)-2-Acetolactate + CO2  (cytosol)
   Genes: WP_047150524.1 and WP_047150525.1

13. Ketol-acid reductoisomerase (2,3-dihydroxy-3-methylbutanoate), EC 1.1.1.86
   (R)-2,3-Dihydroxy-3-methylbutanoate + NADP+ <=> (S)-2-Acetolactate + H+ + NADPH  (cytosol)
   Genes: WP_047150526.1 or WP_082129840.1

14. Acyl CoA dehydrogenase  isobutyryl CoA, EC 1.3.99.2
   O2 + 2 Isobutyryl-CoA => 2 H2O + 2 2-Methylprop-2-enoyl-CoA  (cytosol)
   Genes: WP_047151028.1 or WP_047154962.1

15. Dihydroxy-acid dehydratase (2,3-dihydroxy-3-methylbutanoate), EC 4.2.1.9
   (R)-2,3-Dihydroxy-3-methylbutanoate => 3-Methyl-2-oxobutanoate + H2O  (cytosol)
   Genes: WP_047152435.1 or WP_047154241.1 or WP_047154443.1 or WP_082129904.1

16. 3-isopropylmalate dehydrogenase, EC 1.1.1.85
   3-Carboxy-2-hydroxy-4-methylpentanoate + NAD+ => 3-Carboxy-4-methyl-2-oxopentanoate + H+ + NADH  (cytosol)
   Genes: WP_047150528.1

17. 2-Oxo-4-methyl-3-carboxypentanoate decarboxylation, EC 1.1.1.85
   3-Carboxy-4-methyl-2-oxopentanoate + H+ => 4-Methyl-2-oxopentanoate + CO2  (cytosol)
   Genes: none (spontaneous)

18. 3-isopropylmalate dehydratase, EC 4.2.1.33
   3-Carboxy-2-hydroxy-4-methylpentanoate <=> 2-Isopropylmaleate + H2O  (cytosol)
   Genes: WP_047151053.1 or (WP_047151052.1 and WP_047151053.1)

Subsystem: Valine, leucine, and isoleucine metabolism